Organism: Streptomyces lunaelactis. Proteins placed by automatic annotation (unreviewed entries).

Member: purine-nucleoside phosphorylase (EC 2.4.2.1). Genes: SLUN_16445 (A0A2R4T330)
  a purine D-ribonucleoside + phosphate = a purine nucleobase + alpha-D-ribose 1-phosphate [RHEA:19805]
Member: purine-nucleoside phosphorylase (EC 2.4.2.1). Genes: SLUN_24940 (A0A2R4T718)
  a purine 2'-deoxy-D-ribonucleoside + phosphate = a purine nucleobase + 2-deoxy-alpha-D-ribose 1-phosphate [RHEA:36431]

Pathway: purine nucleoside salvage (purine metabolism) in Streptomyces lunaelactis.
